High laminar flow shear stress activates signaling by PIEZO1 and PECAM1:CDH5:KDR in endothelial cells

Organism: Drosophila melanogaster
Source: Reactome R-DME-9856530; GO: vascular endothelial cell response to laminar fluid shear stress (GO:0097700)

Inferred computationally, by protein orthology, from the curated human pathway; names of forms and residue numbers follow that pathway's proteins.

Evidence (PubMed): 21895549, 35682562, 25119035, 7278195, 33543538, 27797339, 24958852, 37225873, 37595342, 17596297, 7278196, 33422128, 18508506

Part of: Response of endothelial cells to shear stress

Steps, following the curated links (steps without a link are placed after those that make their inputs):

Step 1: Phosphorylation of PDPK1 on serine-241
ATP + PDPK1 (Pdk1) -> p-S241-PDPK1 (Pdk1) + ADP
Takes place in: cytosol
Positive regulators: Ca2+ | GNAQ (Galphaq) [plasma membrane]
Where:
  p-S241-PDPK1 (Pdk1): with O-phospho-L-serine at 241
Evidence (PubMed): 16780920, 34499618
Leads to: step 2

Step 2: PDPK1 (PDK1) phosphorylates PKN2 on threonine-816
ATP + PKN2 -> p-T816-PKN2 (Pkn) + ADP
Takes place in: cytosol
Catalyst: p-S241-PDPK1 (Pdk1), protein serine/threonine kinase activity (EC 2.7.11.-)
Where:
  p-T816-PKN2 (Pkn): with O-phospho-L-threonine at 816
Evidence (PubMed): 19723632, 10764742, 34499618
Leads to: step 6, step 4

Step 3: mTORC2 phosphorylates AKT1 on serine-473
ATP [cytosol] + AKT1:PIP3 [plasma membrane] -> p-S473-AKT1:PIP3 [plasma membrane] + ADP [cytosol]
Catalyst: mTORC2:PIP3 [plasma membrane], protein serine/threonine kinase activity (active unit: MTOR) (EC 2.7.11.-)
Positive regulators: GNAQ (Galphaq) [plasma membrane]
Where:
  AKT1:PIP3 = complex of AKT1, PIP3
  PIP3 = 1-phosphatidyl-1D-myo-inositol 3,4,5-trisphosphate(7-)
  p-S473-AKT1:PIP3 = complex of PIP3, p-S473-AKT1 (Akt)
  p-S473-AKT1 (Akt): with O-phospho-L-serine at 473
  mTORC2:PIP3 = complex of Ghost homologue of PRR5, Lst8, MAPKAP1:PIP3, MTOR, RICTOR
  MAPKAP1:PIP3 = complex of Sin1, PIP3
Evidence (PubMed): 23913776, 15718470, 34499618
Leads to: step 4

Step 4: p-T816-PKN2 phosphorylates AKT1 on serine-308
p-S473-AKT1:PIP3 [plasma membrane] + ATP [cytosol] -> p-T308,S473-AKT1:PIP3 [plasma membrane] + ADP [cytosol]
Catalyst: p-T816-PKN2 (Pkn) [cytosol], protein tyrosine kinase activity (EC 2.7.10.2)
Where:
  p-T308,S473-AKT1:PIP3 = complex of p-T308,S473-AKT1 (Akt), PIP3
  p-T308,S473-AKT1 (Akt): with O-phospho-L-threonine at 308, O-phospho-L-serine at 473
Evidence (PubMed): 23913776, 15718470, 34499618
Leads to: step 5

Step 5: Phospho-AKT1 phosphorylates NOS3 (eNOS) on serine-1177
2 ATP [cytosol] + palmitoylated, myristoylated eNOS dimer [plasma membrane] -> p-S1177-eNOS dimer [plasma membrane] + 2 ADP [cytosol]
Catalyst: p-T308,S473-AKT1:PIP3 [plasma membrane], protein serine kinase activity (active unit: p-T308,S473-AKT1 (Akt)) (EC 2.7.11.1)
Where:
  palmitoylated, myristoylated eNOS dimer = complex of 2 FMN, 2 FAD(3-), 2 2xPalmC-MyrG-NOS3 (Nos), 2 ferroheme, Zn2+
  2xPalmC-MyrG-NOS3 (Nos): with S-palmitoyl-L-cysteine at 15, S-palmitoyl-L-cysteine at 26, N-myristoylglycine at 2
  ferroheme = ferroheme b(2-)
  p-S1177-eNOS dimer = complex of 2 phospho-2xPalmC-MyrG-p-S1177-NOS3 (Nos), 2 FMN, 2 FAD(3-), 2 BH4, 2 ferroheme, Zn2+
  phospho-2xPalmC-MyrG-p-S1177-NOS3 (Nos): with O-phospho-L-serine at 1177, S-palmitoyl-L-cysteine at 15, S-palmitoyl-L-cysteine at 26, N-myristoylglycine at 2
  BH4 = sapropterin
Evidence (PubMed): 10376603, 10376602, 34499618
Leads to: step 6

Step 6: p-T816-PKN2 phosphorylates NOS3 (eNOS) on serine-1179
2 ATP [cytosol] + p-S1177-eNOS dimer [plasma membrane] -> 2 ADP [cytosol] + p-S1177,S1179-eNOS dimer [plasma membrane]
Catalyst: p-T816-PKN2 (Pkn) [cytosol], protein serine kinase activity (EC 2.7.11.1)
Where:
  p-S1177,S1179-eNOS dimer = complex of 2 FMN, 2 FAD(3-), 2 BH4, 2 phospho-2xPalmC-MyrG-p-S1177,S1179-NOS3 (Nos), 2 ferroheme, Zn2+
  phospho-2xPalmC-MyrG-p-S1177,S1179-NOS3 (Nos): with O-phospho-L-serine at 1177, S-palmitoyl-L-cysteine at 15, S-palmitoyl-L-cysteine at 26, N-myristoylglycine at 2, O-phospho-L-serine at 1179
Evidence (PubMed): 34499618

Step 7: cAMP binds PKA tetramer
4 cAMP + PKA tetramer -> PKA tetramer:4xcAMP
Takes place in: cytosol
Where:
  cAMP = 3',5'-cyclic AMP(1-)
  PKA tetramer = complex of 2 PKA regulatory subunit, 2 PRKACA,PRKACB,PRKACG
  PKA regulatory subunit = any of PRKAR1A (Pka-R1), PRKAR1B (Pka-R1), PRKAR2A (Pka-R2), PRKAR2B (Pka-R2)
  PRKACA,PRKACB,PRKACG = any of PRKACA (Pka-C1), Homologues of PRKACB
  Homologues of PRKACB = any of PRKACA (Pka-C1), PRKACB (Pka-C2), PRKACB (CG12069)
  PKA tetramer:4xcAMP = complex of 4 cAMP, PKA tetramer
Evidence (PubMed): 16407073
Follows, from another pathway: Adenylate cyclase produces cAMP (in PKA activation)
Leads to: step 8

Step 8: cAMP induces dissociation of inactive PKA tetramers
PKA tetramer:4xcAMP -> cAMP:PKA regulatory subunit + 2 PRKACA,PRKACB,PRKACG
Takes place in: cytosol
Catalyst: PKA tetramer:4xcAMP, cAMP binding (active unit: PKA regulatory subunit)
Where:
  cAMP:PKA regulatory subunit = complex of 4 cAMP, 2 PKA regulatory subunit
Evidence (PubMed): 16407073
Leads to: step 9
Leads on, in another pathway, to: Phosphorylation of Aquaporin-2 by Protein Kinase A (PKA) (in Vasopressin regulates renal water homeostasis via Aquaporins)

Step 9: PKA phosphorylates NOS3 (eNOS) on serine-633
2 ATP [cytosol] + palmitoylated, myristoylated eNOS dimer [plasma membrane] -> p-S633-eNOS dimer [plasma membrane] + 2 ADP [cytosol]
Catalyst: PRKACA,PRKACB,PRKACG [cytosol], cAMP-dependent protein kinase activity (active unit: PRKACA,PRKACB,PRKACG) (EC 2.7.11.11)
Where:
  p-S633-eNOS dimer = complex of 2 FMN, 2 FAD(3-), 2 BH4, 2 ferroheme, Zn2+, 2 phospho-2xPalmC-MyrG-p-S633-NOS3 (Nos)
  phospho-2xPalmC-MyrG-p-S633-NOS3 (Nos): with S-palmitoyl-L-cysteine at 15, S-palmitoyl-L-cysteine at 26, N-myristoylglycine at 2, O-phospho-L-serine at 633
Evidence (PubMed): 31205027, 12384459

Step 10: TRPV4 tetramer binds CALM1:Ca2+ (calmodulin:Ca2+)
4 CALM1:4xCa2+ [cytosol] + TRPV4 tetramer [plasma membrane] -> TRPV4 tetramer:CALM1:Ca2+ [plasma membrane]
Where:
  CALM1:4xCa2+ = complex of Homologues of CALM1, 4 Ca2+
  Homologues of CALM1 = any of CALM1 (TpnC41C), CALM1 (TpnC47D), CALM1 (TpnC73F), azot, TpnC4, CALM1 (CG31960), TpnC25D
  TRPV4 tetramer = complex of 4 nan(1-871)
  TRPV4 tetramer:CALM1:Ca2+ = complex of 4 CALM1:4xCa2+, TRPV4 tetramer
Evidence (PubMed): 12724311, 20485495

Participating genes (22): Akt, CG12069, CG31960, Galphaq, Lst8, Nos, Pdk1, Pka-C1, Pka-C2, Pka-R1, Pka-R2, Pkn, Sin1, TpnC25D, TpnC4, TpnC41C, TpnC47D, TpnC73F, azot, mTor, nan, rictor